Organism: Allium sativum
Source: MapMan bin assignment (PLAZA 5.0)

Demethylase (2):
Asa8G06157, Asa5G02893

Demethylase (2):
Asa1G03986, Asa8G03263

MapMan bin: RNA processing > RNA modification > mRNA methylation > N6-methyladenosine demethylation
Identifier: 16.5.8.3
Parent bin: RNA processing > RNA modification > mRNA methylation
Child terms with annotated genes: RNA processing > RNA modification > mRNA methylation > N6-methyladenosine demethylation > demethylase (ALKBH9) (2); RNA processing > RNA modification > mRNA methylation > N6-methyladenosine demethylation > demethylase (ALKBH10) (2)
